# Aminobenzoate degradation - Methanothermus fervidus
KEGG pathway mfv00627
Organism: Methanothermus fervidus (Prokaryotes > Archaea > Methanobacteriota > Methanothermus)
Projected from a reference pathway through KEGG orthologs, so not all of it need apply to this organism.
Class: Metabolism > Xenobiotics biodegradation and metabolism

[Reactions]
- Benzoyl phosphate => Benzoate. Benzoyl phosphate + H2O <=> Benzoate + Orthophosphate (R01421, EC 3.6.1.7). Catalysed by acylphosphatase: Mfer_0539.
- Phenol => 4-Hydroxybenzoate. 4-Hydroxybenzoate <=> Phenol + CO2 (R01238, EC 4.1.1.61). Catalysed by flavin prenyltransferase: Mfer_1288.
